A KEGG organism pathway
Organism: Arsenophonus nasoniae (Prokaryotes > Bacteria > Enterobacteria > Arsenophonus)
Projected from a reference pathway through KEGG orthologs, so not all of it need apply to this organism.

Interactions and regulation (reference wiring, genes placed by orthology):
- Key: -> activation, -| inhibition, => induced expression, =| repressed expression, --- binding, -+- dissociation, ..> indirect effect, -/- lost interaction, ... state change.
- ompD_1/ompD_2 -> beta-Lactam antibiotics
- beta-Lactam antibiotics -| mrcA; mrdA; ftsI; the complex of acrB + acrA + tolC
- beta-Lactam antibiotics -> ArsFIN_34790 [ampG]; mppA_1 (indirect effect)
- mppA_1 -> nagZ_1/nagZ_2 (indirect effect)
- ArsFIN_34790 [ampG] -> nagZ_1/nagZ_2 (indirect effect)
- blaP -| beta-Lactam antibiotics

Genes:
- ompD_1 (ArsFIN_13890): Outer membrane porin protein OmpD [K09476]
- ompD_2 (ArsFIN_32450): Outer membrane porin protein OmpD [K09476]
- ArsFIN_34790: Major Facilitator Superfamily protein [K08218]
- nagZ_1 (ArsFIN_24850): Beta-hexosaminidase [K01207; EC 3.2.1.52]
- nagZ_2 (ArsFIN_38670): Beta-hexosaminidase [K01207; EC 3.2.1.52]
- mppA_1 (ArsFIN_20210): Periplasmic murein peptide-binding protein [K15580]
- blaP (ArsFIN_07340): Beta-lactamase [K17836; EC 3.5.2.6]
- acrA (ArsFIN_34620): Multidrug efflux pump subunit AcrA [K03585]
- acrB (ArsFIN_34630): Multidrug efflux pump subunit AcrB [K18138]
- tolC (ArsFIN_05560): Outer membrane protein TolC [K12340]
- mrcA (ArsFIN_06640): Penicillin-binding protein 1A [K05366; EC 2.4.99.28, 3.4.16.4]
- mrdA (ArsFIN_10340): Penicillin-binding protein 2 [K05515; EC 3.4.16.4]
- ftsI (ArsFIN_32170): Peptidoglycan synthase FtsI [K03587; EC 3.4.16.4]

This pathway is beta-Lactam resistance - Arsenophonus nasoniae.
KEGG pathway ans01501
Class: Human Diseases > Drug resistance: antimicrobial
